One subsystem of AGORA2 Lysinibacillus fusiformis ZC1, a genome-scale metabolic model of Lysinibacillus fusiformis ZC1, version 2.01: 3 reactions and 4 genes.
Reactions are grouped by the subsystem they have in other AGORA2 strains.

reaction | equation | compartment | EC | gene rule | PMID
D-glycero-D-manno-heptose 1,7-bisphosphate phosphatase | D-Glycero-D-manno-heptose 1,7-bisphosphate + H2O -> D-Glycero-D-manno-heptose 1-phosphate + phosphate | cytoplasm | 3.1.3.82, 3.1.3.83 | BFZC1_RS09440 | -
3-deoxy-manno-octulosonate cytidylyltransferase | CTP + 3-Deoxy-D-manno-2-octulosonate -> CMP-3-deoxy-D-manno-octulosonate + Diphosphate | cytoplasm | 2.7.7.38 | WP_004269257.1 or BFZC1_RS01820 | -
dTDP-4-dehydrorhamnose reductase, reversible | dTDP-4-dehydro-6-deoxy-L-mannose(2-) + H+ + NADPH <-> dTDP-L-rhamnose + NADP+ | cytoplasm | 1.1.1.133 | BFZC1_RS16565 or BFZC1_RS16565 | -

Subsystem: Lipopolysaccharide biosynthesis